Organism: Microvirgula aerodenitrificans. Proteins placed by automatic annotation (unreviewed entries).

Sub-pathway: (S)-dihydroorotate from bicarbonate
Step 1 of 3: carbamoyl-phosphate synthase (glutamine-hydrolyzing) (EC 6.3.5.5); glutaminase (EC 3.5.1.2). Genes: carA (DAI18_04665, A0A2S0P7M2)
  hydrogencarbonate + L-glutamine + 2 ATP + H2O = carbamoyl phosphate + L-glutamate + 2 ADP + phosphate + 2 H(+) [RHEA:18633]
  L-glutamine + H2O = L-glutamate + NH4(+) [RHEA:15889]
Step 1 of 3: carbamoyl-phosphate synthase (glutamine-hydrolyzing) (EC 6.3.5.5); carbamoyl-phosphate synthase (ammonia) (EC 6.3.4.16). Genes: carB (DAI18_04655, A0A2S0P7U0)
  hydrogencarbonate + L-glutamine + 2 ATP + H2O = carbamoyl phosphate + L-glutamate + 2 ADP + phosphate + 2 H(+) [RHEA:18633]
  hydrogencarbonate + NH4(+) + 2 ATP = carbamoyl phosphate + 2 ADP + phosphate + 2 H(+) [RHEA:18029]
Step 2 of 3: aspartate carbamoyltransferase (EC 2.1.3.2). Genes: pyrB (DAI18_06530, A0A2S0P8S5)
  carbamoyl phosphate + L-aspartate = N-carbamoyl-L-aspartate + phosphate + H(+) [RHEA:20013]
Step 3 of 3: dihydroorotase (EC 3.5.2.3). Genes: pyrC (DAI18_05810, A0A2S0P884)
  (S)-dihydroorotate + H2O = N-carbamoyl-L-aspartate + H(+) [RHEA:24296]

Sub-pathway: orotate from (S)-dihydroorotate (quinone route)
Step 1 of 1: dihydroorotate dehydrogenase (quinone) (EC 1.3.5.2). Genes: pyrD (DAI18_17085, A0A2S0PDW5)
  (S)-dihydroorotate + a quinone = orotate + a quinol [RHEA:30187]

Sub-pathway: UMP from orotate
Step 1 of 2: orotate phosphoribosyltransferase (EC 2.4.2.10). Genes: pyrE (DAI18_07375, A0A2S0P8Z6)
  orotidine 5'-phosphate + diphosphate = orotate + 5-phospho-alpha-D-ribose 1-diphosphate [RHEA:10380]
Step 2 of 2: orotidine-5'-phosphate decarboxylase (EC 4.1.1.23). Genes: pyrF (DAI18_10625, A0A2S0PAR3)
  orotidine 5'-phosphate + H(+) = UMP + CO2 [RHEA:11596]

Not placed at a step:
Member: dihydroorotate oxidase (fumarate) (EC 1.3.98.1). Genes: DAI18_10845 (A0A2S0PAW9)
  (S)-dihydroorotate + fumarate = orotate + succinate [RHEA:30059]

Pathway: UMP biosynthesis via de novo pathway (pyrimidine metabolism) in Microvirgula aerodenitrificans.
